jasmonoyl-amino acid conjugates biosynthesis II

Organism: Rosa multiflora
Source: RmultifloraCyc enzyme list, placed on PMN pathways by enzyme name (computationally predicted pathway/genome database)

Identifier: PWY-6233
Synonyms: jasmonate-amino acid conjugates biosynthesis; JA-amino acid conjugates biosynthesis; jasmonic acid-amino acid conjugates biosynthesis; jasmonoyl-amino acid biosynthesis; jasmonyl-amino acid conjugates biosynthesis
Pathway class: Jasmonate Biosynthesis
Linked pathways: a jasmonate -> jasmonic acid biosynthesis; (-)-jasmonate -> jasmonic acid biosynthesis
Evidence in the reference record: computational

Summary (from the reference record of this pathway):
Jasmonates an important class of compounds related to jasmonic acid, are found throughout the plant kingdom as well as in fungi [PMID 17513307]. These compounds may participate in a number of biological processes including resistance to herbivores and some pathogens, protection against ozone, senescence, and reproductive development (reviewed in [PMID 19025383, 17513307]). Many different jasmonate precursors and jasmonate derivatives have biological activity, including jasmonyl (JA)-amino acid conjugates. Different species may have a different array of JA-amino acid conjugates, and the biological activity of each compound may differ between species. For example, jasmonyl-isoleucine (JA-Ile) has been shown to have biological activity in a number of different plants, including Arabidopsis thaliana [PMID 15258265, 18247047], Nicotiana attenuata[PMID 17273867, 17085687], Achyranthes bidentata [PMID 18812165], barley [PMID 9315685], tomato [PMID 18458331], rice [PMID 9013895] and others. In Arabidopsis thaliana, JA-Ile promotes the interaction between COI1 (an F-box) protein and the JAZ1 repressor protein. In this manner, JA-Ile is believed to help destabilize the JAZ1 repressor and thereby promote JA-responsive transcription [PMID 17637677]. COI1 and JAZ homologs have been found in other plants, such as tomato, where they also bind in a JA-Ile-dependent manner, [PMID 18458331], indicating that JA-Ile might have a similar function in other plant species. Additional studies in Arabidopsis thaliana suggest that the specific isomeric forms of the same jasmonate can have very different biological effects [PMID 19349968]. Interestingly, in Polygonum longisetum, a weed commonly found in Japan, a treatment of 100 uM JA-Ile fails to stimulate the normal JA-responsive emissions of volatile sesquiterpenes indicating that even JA-Ile may not be similarly effective in all plants. Other differences in biological activity have been observed across species for many other conjugates including JA-ACC, JA-leucine, and JA-valine. In N.attenuata, jasmonate signaling is an important part of the response to herbivory [PMID 17513307]. The level of JA as well as JA-Ile, JA-Leu, JA-Val, and JA-Gln all rise in response to wounding and treatment with oral secretions from the herbivorous tobacco hornworm. On the other hand, JA-Trp, JA-Met, and JA-ACC have not been detected in this species [PMID 17513307]. JA-Ile is involved in herbivore resistance [PMID 17085687], but JA-Val and JA-Leu do not appear to stimulate herbivore defense responses [PMID 18065562]. It is unclear whether these are storage forms of JA or catabolic intermediates. Another important phytohormone, indole-3-acetic acid (IAA), can be conjugated with several amino acids, as shown in the indole-3-acetate inactivation VIII pathway for Arabidopsis thaliana. Some of these compounds, such as IAA-aspartate are targeted for further breakdown ([PMID 9733548], (see indole-3-acetate inactivation IV), while others, such as, IAA-alanine may serve as storage forms. A family of amido hydrolases can release free, active IAA from some of these "storage" IAA conjugates [PMID 7792259, 10072397]. But, to date, no JA-amido hydrolases (that can release free JA from the amino acid conjugates) have been identified in plants. However, this enzymatic activity has been detected in the fungus, Botryodiplodia theobromae [PMID 9141491]. Further work will be required to determine the metabolic and functional fate of the "inactive" JA-amino acid conjugates identified in N. attenuata. Reduced levels of JAR4 and JAR6 transcripts lead to lower levels of JA-Ile, JA-Leu, and JA-Val, suggesting that the in vivo synthesis of these compounds requires these enzymes. JA-Gln levels are not affected in these mutants, indicating that at least one other enzyme capable of generating jasmonyl-amino acid conjugates exists in this species [PMID 17273867, 17085687].

Reactions in order:
1. a jasmonate + L-leucine + ATP => a jasmonoyl-L-leucine + AMP + diphosphate (EC 6.3; RXN-10459)
   enzyme: jasmonoyl-leucine synthetase, encoded by RMU_SC0004020.1_G000022, RMU_SC0004044.1_G000003
2. a jasmonate + L-valine + ATP => a jasmonoyl-L-valine + AMP + diphosphate (EC 6.3; RXN-10457)
   enzyme: jasmonoyl-valine synthetase, encoded by RMU_SC0004020.1_G000022, RMU_SC0004044.1_G000003
3. a jasmonate + L-isoleucine + ATP => a jasmonoyl-L-isoleucine + AMP + diphosphate (EC 6.3; RXN-10455)
   enzyme: jasmonyl-isoleucine synthetase, encoded by RMU_SC0004020.1_G000022, RMU_SC0004044.1_G000003
   follows step 1
4. a jasmonate + L-glutamine + ATP => a jasmonoyl-glutamine + AMP + diphosphate (EC 6.3; RXN-10449)
   no enzyme is linked to this step in the database
   follows step 1, 2

Genes (2): RMU_SC0004020.1_G000022, RMU_SC0004044.1_G000003
